EMBL GEMs Bacillus soli NBRC 102451: Purine and Pyrimidine Biosynthesis
Organism: Bacillus soli NBRC 102451
22 reactions and 26 genes.
The model file names no subsystems; reactions are grouped by the subsystem or pathway that their identifiers have in BiGG, VMH, KEGG or MetaCyc, so a group may be only a fragment of its pathway.

1. Phosphoribosylaminoimidazole carboxylase (AIRC2), EC 6.3.4.18
   5-amino-1-(5-phospho-D-ribosyl)imidazole + ATP + Bicarbonate => 5-phosphoribosyl-5-carboxyaminoimidazole + ADP + H+ + Phosphate  (cytosol)
   Genes: WP_066068131.1

2. Phosphoribosylaminoimidazole carboxylase (mutase rxn) (AIRC3), EC 5.4.99.18
   5-amino-1-(5-phospho-D-ribosyl)imidazole-4-carboxylate <=> 5-phosphoribosyl-5-carboxyaminoimidazole  (cytosol)
   Genes: WP_066068131.1

3. Aspartate carbamoyltransferase (ASPCT), EC 2.1.3.2
   L-Aspartate + Carbamoyl phosphate => N-Carbamoyl-L-aspartate + H+ + Phosphate  (cytosol)
   Genes: WP_066066595.1

4. Dihydroorotase (DHORTS), EC 3.5.2.3
   (S)-Dihydroorotate + H2O <=> N-Carbamoyl-L-aspartate + H+  (cytosol)
   Genes: WP_066061480.1 or WP_066066598.1 or WP_084374864.1

5. CTP synthase (glutamine) (CTPS2), EC 6.3.4.2
   ATP + L-Glutamine + H2O + UTP => ADP + CTP + L-Glutamate + 2 H+ + Phosphate  (cytosol)
   Genes: WP_066073018.1 or WP_066073049.1

6. Dihydoorotic acid dehydrogenase (quinone8) (DHORD2)
   (S)-Dihydroorotate + Ubiquinone-8 => Orotate + Ubiquinol-8  (cytosol)
   Genes: WP_066070453.1

7. Orotate phosphoribosyltransferase (ORPT), EC 2.4.2.10
   Orotidine 5'-phosphate + Diphosphate <=> Orotate + 5-Phospho-alpha-D-ribose 1-diphosphate  (cytosol)
   Genes: WP_066066616.1

8. Glutamine phosphoribosyldiphosphate amidotransferase (GLUPRT), EC 2.4.2.14
   L-Glutamine + H2O + 5-Phospho-alpha-D-ribose 1-diphosphate => L-Glutamate + Diphosphate + 5-Phospho-beta-D-ribosylamine  (cytosol)
   Genes: WP_066071504.1

9. Phosphoribosylglycinamide synthase (PRAGSr), EC 6.3.4.13
   ATP + Glycine + 5-Phospho-beta-D-ribosylamine <=> ADP + N1-(5-Phospho-D-ribosyl)glycinamide + H+ + Phosphate  (cytosol)
   Genes: WP_066071491.1

10. Phosphoribosylglycinamide formyltransferase (GARFT), EC 2.1.2.2
   10-Formyltetrahydrofolate + N1-(5-Phospho-D-ribosyl)glycinamide <=> N2-Formyl-N1-(5-phospho-D-ribosyl)glycinamide + H+ + 5,6,7,8-Tetrahydrofolate  (cytosol)
   Genes: WP_066071498.1

11. Phosphoribosylaminoimidazolecarboxamide formyltransferase (AICART), EC 2.1.2.3
   10-Formyltetrahydrofolate + 5-Amino-1-(5-Phospho-D-ribosyl)imidazole-4-carboxamide <=> 5-Formamido-1-(5-phospho-D-ribosyl)imidazole-4-carboxamide + 5,6,7,8-Tetrahydrofolate  (cytosol)
   Genes: WP_066071495.1

12. Dihydroorotic acid (menaquinone-8) (DHORD5)
   (S)-Dihydroorotate + Menaquinone 8 => Menaquinol 8 + Orotate  (cytosol)
   Genes: WP_066070453.1

13. Dihydoorotic acid dehydrogenase  irreversible (DHORDi), EC 1.3.99.11
   (S)-Dihydroorotate + O2 => Hydrogen peroxide + Orotate  (cytosol)
   Genes: WP_066070453.1 or (WP_066066607.1 and WP_066066610.1)

14. Orotidine-5'-phosphate decarboxylase (OMPDC), EC 4.1.1.23
   H+ + Orotidine 5'-phosphate => CO2 + UMP  (cytosol)
   Genes: WP_066066613.1

15. Phosphoribosylaminoimidazolesuccinocarboxamide synthase (PRASCSi), EC 6.3.2.6
   5-amino-1-(5-phospho-D-ribosyl)imidazole-4-carboxylate + L-Aspartate + ATP => (S)-2-[5-Amino-1-(5-phospho-D-ribosyl)imidazole-4-carboxamido]succinate + ADP + H+ + Phosphate  (cytosol)
   Genes: WP_066071515.1

16. Adenylosuccinate lyase (ADSL2r), EC 4.3.2.2
   (S)-2-[5-Amino-1-(5-phospho-D-ribosyl)imidazole-4-carboxamido]succinate <=> 5-Amino-1-(5-Phospho-D-ribosyl)imidazole-4-carboxamide + Fumarate  (cytosol)
   Genes: WP_066074812.1

17. Adenylsuccinate lyase (ADSL1r), EC 4.3.2.2
   N6-(1,2-Dicarboxyethyl)-AMP <=> AMP + Fumarate  (cytosol)
   Genes: WP_066074812.1

18. Adenylosuccinate synthase (ADSS), EC 6.3.4.4
   L-Aspartate + GTP + IMP => N6-(1,2-Dicarboxyethyl)-AMP + GDP + 2 H+ + Phosphate  (cytosol)
   Genes: WP_066071949.1

19. Guanylate kinase  GMPdATP (GK2), EC 2.7.4.8
   DATP + GMP <=> DADP + GDP  (cytosol)
   Genes: WP_066068496.1 or WP_066073113.1

20. GMP reductase (GMPR), EC 1.7.1.7
   GMP + 2 H+ + Nicotinamide adenine dinucleotide phosphate - reduced => IMP + Nicotinamide adenine dinucleotide phosphate + Ammonium  (cytosol)
   Genes: WP_066073116.1

21. IMP dehydrogenase (IMPD), EC 1.1.1.205
   H2O + IMP + Nicotinamide adenine dinucleotide => H+ + Nicotinamide adenine dinucleotide - reduced + Xanthosine 5'-phosphate  (cytosol)
   Genes: WP_066066417.1 or WP_066069872.1 or WP_066074778.1

22. GMP synthase (GMPS2), EC 6.3.5.2
   ATP + L-Glutamine + H2O + Xanthosine 5'-phosphate => AMP + L-Glutamate + GMP + 2 H+ + Diphosphate  (cytosol)
   Genes: WP_066073493.1

Genes: WP_066074812.1, WP_066071949.1, WP_066071495.1, WP_066068131.1, WP_066066595.1, WP_066073018.1, WP_066073049.1, WP_066070453.1, WP_066066607.1, WP_066066610.1, WP_066061480.1, WP_066066598.1, WP_084374864.1, WP_066071498.1, WP_066068496.1, WP_066073113.1, WP_066071504.1, WP_066073116.1, WP_066073493.1, WP_066066417.1, WP_066069872.1, WP_066074778.1, WP_066066613.1, WP_066066616.1, WP_066071491.1, WP_066071515.1